MapMan bin: Cytoskeleton organisation > microfilament network > actin polymerisation > Arp2/3 actin polymerization initiation complex > component ArpC1
Species: Triticum turgidum
Database: MapMan bin assignment (PLAZA 5.0)
Identifier: 20.2.2.1.3
Parent bin: Cytoskeleton organisation > microfilament network > actin polymerisation > Arp2/3 actin polymerization initiation complex

Genes assigned to this bin (2):
- TRITD6Bv1G220310
- TRITD6Av1G219880
